One subsystem of 2763657.3 (emmamglass/ProbioticsAndWomensHealth), a genome-scale metabolic model of Congzhengia minquanensis: 6 reactions and 9 genes.
The model file names no subsystems; reactions are grouped by the subsystem or pathway that their identifiers have in BiGG, VMH, KEGG or MetaCyc, so a group may be only a fragment of its pathway.
The model names genes by KEGG entries, such as hhd:HBHAL_4940. These are probably homologs, not this organism's own genes.

1. 5-amino-6-(5-phosphoribitylamino)uracil phosphatase, EC 3.1.3.-, 3.1.3.104
   5-Amino-6--5-phosphoribitylaminouracil + H2O => 4--1-D-Ribitylamino-5-aminouracil + Phosphate  (cytosol)
   Genes: hhd:HBHAL_4940 or erm:EYR00_04730 or plut:EI981_14175 or bage:BADSM9389_27980

2. Fad Pyrophosphatase, EC 3.6.1.18, 3.6.1.9
   H2O + FAD => AMP + FMN + 2 H+  (cytosol)
   Genes: nah:F5544_28270

3. ATP:riboflavin 5'-phosphotransferase, EC 2.7.1.26
   Riboflavin + ATP <=> ADP + FMN  (cytosol)
   Genes: cad:Curi_c15520 or fsa:C5Q98_01020 or sbr:SY1_23010

4. ATP:FMN adenylyltransferase, EC 2.7.7.2
   ATP + FMN => FAD + PPi  (cytosol)
   Genes: cad:Curi_c15520 or fsa:C5Q98_01020 or sbr:SY1_23010

5. CTP:riboflavin 5'-phosphotransferase, EC 2.7.1.161
   CTP + Riboflavin <=> FMN + CDP  (cytosol)
   Genes: tga:TGAM_0914

6. Fmn Hydrolase, EC 3.1.3.-, 3.1.3.102, 3.1.3.2
   H2O + FMN => Phosphate + H+ + Riboflavin  (cytosol)
   Genes: erm:EYR00_04730 or bage:BADSM9389_27980

Genes: cad:Curi_c15520, fsa:C5Q98_01020, sbr:SY1_23010, hhd:HBHAL_4940, erm:EYR00_04730, plut:EI981_14175, bage:BADSM9389_27980, tga:TGAM_0914, nah:F5544_28270

Subsystem: Riboflavin metabolism